Organism: Altericroceibacterium indicum. Proteins placed by automatic annotation (unreviewed entries).

Sub-pathway: heme A from heme O
Step 1 of 1: heme a synthase (EC 1.17.99.9). Genes: ctaA (GRI39_10355, A0A845AAR1)
  Fe(II)-heme o + 2 A + H2O = Fe(II)-heme a + 2 AH2 [RHEA:63388]

Pathway: heme A biosynthesis (porphyrin-containing compound metabolism) in Altericroceibacterium indicum.
